MapMan bin: External stimuli response > light > UV-A/blue light > zeitlupe-mediated photoperception
Species: Brassica oleracea
Database: MapMan bin assignment (PLAZA 5.0)
Identifier: 26.1.2.3
Parent bin: External stimuli response > light > UV-A/blue light
Child terms with annotated genes: External stimuli response > light > UV-A/blue light > zeitlupe-mediated photoperception > substrate adaptor of SCF E3 ubiquitin ligase complex (ADO) (3); External stimuli response > light > UV-A/blue light > zeitlupe-mediated photoperception > regulator protein (GIGANTEA) (1)

External stimuli response > light > UV-A/blue light > zeitlupe-mediated photoperception > substrate adaptor of SCF E3 ubiquitin ligase complex (ADO) (3):
BolC7t40755H, BolC7t40754H, BolC7t40763H

External stimuli response > light > UV-A/blue light > zeitlupe-mediated photoperception > regulator protein (GIGANTEA) (1):
- BolC5t30883H
